MRPL24: predicted functional interactions
Reactome functional interaction network. Organism: Homo sapiens.

- MRPL24 has a predicted functional interaction (classifier score) with RPL26 (0.92), RPL26L1 (0.90), RPL37 (0.89), RPS15 (0.89), RPS6 (0.89), RPS8 (0.89), RPS9 (0.89).